Organism: Hoylesella enoeca. Proteins placed by automatic annotation (unreviewed entries).

Sub-pathway: protein N(6)-(lipoyl)lysine from lipoate
Step 1 of 2: lipoate--protein ligase (EC 6.3.1.20). Genes: AS203_07170 (A0A0S2KKQ7)
  L-lysyl-[lipoyl-carrier protein] + (R)-lipoate + ATP = N(6)-[(R)-lipoyl]-L-lysyl-[lipoyl-carrier protein] + AMP + diphosphate + H(+) [RHEA:49288]

Pathway: protein lipoylation via exogenous pathway (protein modification) in Hoylesella enoeca.
